A KEGG organism pathway
Organism: Buchananella felis (Prokaryotes > Bacteria > Actinomycetota > Buchananella)
The steps and any description are KEGG's general ones. This genome's genes are matched to them by orthology.
Only part of this genome's gene assignments is listed here.

Genes:
  cysE (ABYF36_07250): serine O-acetyltransferase [K00640; EC 2.3.1.30]

This pathway is Exopolysaccharide biosynthesis - Buchananella felis.
KEGG pathway bfy00543
Class: Metabolism > Glycan biosynthesis and metabolism
